Pyruvate metabolism - Borreliella burgdorferi ZS7
KEGG pathway bbz00620
Organism: Borreliella burgdorferi ZS7 (Prokaryotes > Bacteria > Spirochaetota > Borreliella)
The steps and any description are KEGG's general ones. This genome's genes are matched to them by orthology.
Class: Metabolism > Carbohydrate metabolism

Phosphate acetyltransferase-acetate kinase pathway, acetyl-CoA => acetate (module M00579, complete in this genome)
1) Acetyl-CoA <=> Acetyl phosphate. Acetyl-CoA + Orthophosphate <=> CoA + Acetyl phosphate (R00230, EC 2.3.1.8). Catalysed by phosphate acetyltransferase: pta (BbuZS7_0602).
2) Acetyl phosphate <=> Acetate. ATP + Acetate <=> ADP + Acetyl phosphate (R00315, EC 2.7.2.1). Catalysed by acetate kinase: ackA (BbuZS7_0641).

Further reactions
Phosphoenolpyruvate => Pyruvate. ATP + Pyruvate <=> ADP + Phosphoenolpyruvate (R00200, EC 2.7.1.40). Catalysed by pyruvate kinase: pyk (BbuZS7_0352).
Acetyl-CoA => Acetoacetyl-CoA. 2 Acetyl-CoA <=> CoA + Acetoacetyl-CoA (R00238, EC 2.3.1.9). Catalysed by acetyl-CoA C-acetyltransferase: BbuZS7_0109.
Phosphoenolpyruvate => Pyruvate. Nucleoside triphosphate + Pyruvate <=> NDP + Phosphoenolpyruvate (R02320, EC 2.7.1.40). Catalysed by pyruvate kinase: pyk.
(S)-Lactate <=> Pyruvate. (S)-Lactate + NAD+ <=> Pyruvate + NADH + H+ (R00703, EC 1.1.1.27). Catalysed by L-lactate dehydrogenase: BbuZS7_0087.

Modules complete in this genome
Phosphate acetyltransferase-acetate kinase pathway, acetyl-CoA => acetate (M00579)
